One subsystem of ecModel (Yeast-Species-GEMs, ec_Tetrapisispora_blattae_GEM), a genome-scale metabolic model of Henningerozyma blattae: 810 reactions and 39 genes (part 4 of 7).

372. MLCL (1-18:1, 2-16:1, 4-16:1):PC (1-16:1, 2-16:1) acyltransferase, mitochondrial membrane, EC 2.3.1.23
   monolysocardiolipin (1-18:1, 2-16:1, 4-16:1) + phosphatidylcholine (1-16:1, 2-16:1) => cardiolipin (1-18:1, 2-16:1, 3-16:1, 4-16:1) + 1-acylglycerophosphocholine (16:1)  (mitochondrial membrane)
   Genes: TAZ1 [I2H1E2_TETBL]

373. MLCL (1-18:1, 2-16:1, 4-16:1):PC (1-16:1, 2-16:1) acyltransferase, mitochondrial membrane (reversible), EC 2.3.1.23
   cardiolipin (1-18:1, 2-16:1, 3-16:1, 4-16:1) + 1-acylglycerophosphocholine (16:1) => monolysocardiolipin (1-18:1, 2-16:1, 4-16:1) + phosphatidylcholine (1-16:1, 2-16:1)  (mitochondrial membrane)
   Genes: TAZ1 [I2H1E2_TETBL]

374. MLCL (1-18:1, 2-16:1, 4-16:1):PC (1-18:0, 2-16:1) acyltransferase, mitochondrial membrane, EC 2.3.1.23
   monolysocardiolipin (1-18:1, 2-16:1, 4-16:1) + phosphatidylcholine (1-18:0, 2-16:1) => cardiolipin (1-18:1, 2-16:1, 3-16:1, 4-16:1) + 1-acylglycerophosphocholine (18:0)  (mitochondrial membrane)
   Genes: TAZ1 [I2H1E2_TETBL]

375. MLCL (1-18:1, 2-16:1, 4-16:1):PC (1-18:0, 2-16:1) acyltransferase, mitochondrial membrane (reversible), EC 2.3.1.23
   cardiolipin (1-18:1, 2-16:1, 3-16:1, 4-16:1) + 1-acylglycerophosphocholine (18:0) => monolysocardiolipin (1-18:1, 2-16:1, 4-16:1) + phosphatidylcholine (1-18:0, 2-16:1)  (mitochondrial membrane)
   Genes: TAZ1 [I2H1E2_TETBL]

376. MLCL (1-18:1, 2-16:1, 4-16:1):PC (1-18:1, 2-16:1) acyltransferase, mitochondrial membrane, EC 2.3.1.23
   monolysocardiolipin (1-18:1, 2-16:1, 4-16:1) + phosphatidylcholine (1-18:1, 2-16:1) => cardiolipin (1-18:1, 2-16:1, 3-16:1, 4-16:1) + 1-acylglycerophosphocholine (18:1)  (mitochondrial membrane)
   Genes: TAZ1 [I2H1E2_TETBL]

377. MLCL (1-18:1, 2-16:1, 4-16:1):PC (1-18:1, 2-16:1) acyltransferase, mitochondrial membrane (reversible), EC 2.3.1.23
   cardiolipin (1-18:1, 2-16:1, 3-16:1, 4-16:1) + 1-acylglycerophosphocholine (18:1) => monolysocardiolipin (1-18:1, 2-16:1, 4-16:1) + phosphatidylcholine (1-18:1, 2-16:1)  (mitochondrial membrane)
   Genes: TAZ1 [I2H1E2_TETBL]

378. MLCL (1-18:1, 2-16:1, 4-16:1):PC (1-16:0, 2-18:1) acyltransferase, mitochondrial membrane, EC 2.3.1.23
   monolysocardiolipin (1-18:1, 2-16:1, 4-16:1) + phosphatidylcholine (1-16:0, 2-18:1) => cardiolipin (1-18:1, 2-16:1, 3-18:1, 4-16:1) + 1-acylglycerophosphocholine (16:0)  (mitochondrial membrane)
   Genes: TAZ1 [I2H1E2_TETBL]

379. MLCL (2-16:1, 3-18:1, 4-16:1):PC (1-16:0, 2-18:1) acyltransferase, mitochondrial membrane (reversible), EC 2.3.1.23
   cardiolipin (1-18:1, 2-16:1, 3-18:1, 4-16:1) + 1-acylglycerophosphocholine (16:0) => monolysocardiolipin (2-16:1, 3-18:1, 4-16:1) + phosphatidylcholine (1-16:0, 2-18:1)  (mitochondrial membrane)
   Genes: TAZ1 [I2H1E2_TETBL]

380. MLCL (2-16:1, 3-18:1, 4-16:1):PC (1-16:0, 2-18:1) acyltransferase, mitochondrial membrane, EC 2.3.1.23
   monolysocardiolipin (2-16:1, 3-18:1, 4-16:1) + phosphatidylcholine (1-16:0, 2-18:1) => cardiolipin (1-18:1, 2-16:1, 3-18:1, 4-16:1) + 1-acylglycerophosphocholine (16:0)  (mitochondrial membrane)
   Genes: TAZ1 [I2H1E2_TETBL]

381. MLCL (2-16:1, 3-18:1, 4-16:1):PC (1-16:1, 2-18:1) acyltransferase, mitochondrial membrane (reversible), EC 2.3.1.23
   cardiolipin (1-18:1, 2-16:1, 3-18:1, 4-16:1) + 1-acylglycerophosphocholine (16:1) => monolysocardiolipin (2-16:1, 3-18:1, 4-16:1) + phosphatidylcholine (1-16:1, 2-18:1)  (mitochondrial membrane)
   Genes: TAZ1 [I2H1E2_TETBL]

382. MLCL (2-16:1, 3-18:1, 4-16:1):PC (1-16:1, 2-18:1) acyltransferase, mitochondrial membrane, EC 2.3.1.23
   monolysocardiolipin (2-16:1, 3-18:1, 4-16:1) + phosphatidylcholine (1-16:1, 2-18:1) => cardiolipin (1-18:1, 2-16:1, 3-18:1, 4-16:1) + 1-acylglycerophosphocholine (16:1)  (mitochondrial membrane)
   Genes: TAZ1 [I2H1E2_TETBL]

383. MLCL (2-16:1, 3-18:1, 4-16:1):PC (1-18:0, 2-18:1) acyltransferase, mitochondrial membrane (reversible), EC 2.3.1.23
   cardiolipin (1-18:1, 2-16:1, 3-18:1, 4-16:1) + 1-acylglycerophosphocholine (18:0) => monolysocardiolipin (2-16:1, 3-18:1, 4-16:1) + phosphatidylcholine (1-18:0, 2-18:1)  (mitochondrial membrane)
   Genes: TAZ1 [I2H1E2_TETBL]

384. MLCL (2-16:1, 3-18:1, 4-16:1):PC (1-18:0, 2-18:1) acyltransferase, mitochondrial membrane, EC 2.3.1.23
   monolysocardiolipin (2-16:1, 3-18:1, 4-16:1) + phosphatidylcholine (1-18:0, 2-18:1) => cardiolipin (1-18:1, 2-16:1, 3-18:1, 4-16:1) + 1-acylglycerophosphocholine (18:0)  (mitochondrial membrane)
   Genes: TAZ1 [I2H1E2_TETBL]

385. MLCL (2-16:1, 3-18:1, 4-16:1):PC (1-18:1, 2-18:1) acyltransferase, mitochondrial membrane (reversible), EC 2.3.1.23
   cardiolipin (1-18:1, 2-16:1, 3-18:1, 4-16:1) + 1-acylglycerophosphocholine (18:1) => monolysocardiolipin (2-16:1, 3-18:1, 4-16:1) + phosphatidylcholine (1-18:1, 2-18:1)  (mitochondrial membrane)
   Genes: TAZ1 [I2H1E2_TETBL]

386. MLCL (2-16:1, 3-18:1, 4-16:1):PC (1-18:1, 2-18:1) acyltransferase, mitochondrial membrane, EC 2.3.1.23
   monolysocardiolipin (2-16:1, 3-18:1, 4-16:1) + phosphatidylcholine (1-18:1, 2-18:1) => cardiolipin (1-18:1, 2-16:1, 3-18:1, 4-16:1) + 1-acylglycerophosphocholine (18:1)  (mitochondrial membrane)
   Genes: TAZ1 [I2H1E2_TETBL]

387. MLCL (1-18:1, 2-16:1, 4-16:1):PC (1-16:0, 2-18:1) acyltransferase, mitochondrial membrane (reversible), EC 2.3.1.23
   cardiolipin (1-18:1, 2-16:1, 3-18:1, 4-16:1) + 1-acylglycerophosphocholine (16:0) => monolysocardiolipin (1-18:1, 2-16:1, 4-16:1) + phosphatidylcholine (1-16:0, 2-18:1)  (mitochondrial membrane)
   Genes: TAZ1 [I2H1E2_TETBL]

388. MLCL (1-18:1, 2-16:1, 4-16:1):PC (1-16:1, 2-18:1) acyltransferase, mitochondrial membrane, EC 2.3.1.23
   monolysocardiolipin (1-18:1, 2-16:1, 4-16:1) + phosphatidylcholine (1-16:1, 2-18:1) => cardiolipin (1-18:1, 2-16:1, 3-18:1, 4-16:1) + 1-acylglycerophosphocholine (16:1)  (mitochondrial membrane)
   Genes: TAZ1 [I2H1E2_TETBL]

389. MLCL (1-18:1, 2-16:1, 4-16:1):PC (1-16:1, 2-18:1) acyltransferase, mitochondrial membrane (reversible), EC 2.3.1.23
   cardiolipin (1-18:1, 2-16:1, 3-18:1, 4-16:1) + 1-acylglycerophosphocholine (16:1) => monolysocardiolipin (1-18:1, 2-16:1, 4-16:1) + phosphatidylcholine (1-16:1, 2-18:1)  (mitochondrial membrane)
   Genes: TAZ1 [I2H1E2_TETBL]

390. MLCL (1-18:1, 2-16:1, 4-16:1):PC (1-18:0, 2-18:1) acyltransferase, mitochondrial membrane, EC 2.3.1.23
   monolysocardiolipin (1-18:1, 2-16:1, 4-16:1) + phosphatidylcholine (1-18:0, 2-18:1) => cardiolipin (1-18:1, 2-16:1, 3-18:1, 4-16:1) + 1-acylglycerophosphocholine (18:0)  (mitochondrial membrane)
   Genes: TAZ1 [I2H1E2_TETBL]

391. MLCL (1-18:1, 2-16:1, 4-16:1):PC (1-18:0, 2-18:1) acyltransferase, mitochondrial membrane (reversible), EC 2.3.1.23
   cardiolipin (1-18:1, 2-16:1, 3-18:1, 4-16:1) + 1-acylglycerophosphocholine (18:0) => monolysocardiolipin (1-18:1, 2-16:1, 4-16:1) + phosphatidylcholine (1-18:0, 2-18:1)  (mitochondrial membrane)
   Genes: TAZ1 [I2H1E2_TETBL]

392. MLCL (1-18:1, 2-16:1, 4-16:1):PC (1-18:1, 2-18:1) acyltransferase, mitochondrial membrane, EC 2.3.1.23
   monolysocardiolipin (1-18:1, 2-16:1, 4-16:1) + phosphatidylcholine (1-18:1, 2-18:1) => cardiolipin (1-18:1, 2-16:1, 3-18:1, 4-16:1) + 1-acylglycerophosphocholine (18:1)  (mitochondrial membrane)
   Genes: TAZ1 [I2H1E2_TETBL]

393. MLCL (1-18:1, 2-16:1, 4-16:1):PC (1-18:1, 2-18:1) acyltransferase, mitochondrial membrane (reversible), EC 2.3.1.23
   cardiolipin (1-18:1, 2-16:1, 3-18:1, 4-16:1) + 1-acylglycerophosphocholine (18:1) => monolysocardiolipin (1-18:1, 2-16:1, 4-16:1) + phosphatidylcholine (1-18:1, 2-18:1)  (mitochondrial membrane)
   Genes: TAZ1 [I2H1E2_TETBL]

394. MLCL (2-16:1, 3-18:0, 4-16:1):PC (1-18:1, 2-18:1) acyltransferase, mitochondrial membrane, EC 2.3.1.23
   monolysocardiolipin (2-16:1, 3-18:0, 4-16:1) + phosphatidylcholine (1-18:1, 2-18:1) => cardiolipin (1-18:1, 2-16:1, 3-18:0, 4-16:1) + 1-acylglycerophosphocholine (18:1)  (mitochondrial membrane)
   Genes: TAZ1 [I2H1E2_TETBL]

395. CL (1-18:1, 2-16:1, 3-18:0, 4-16:1) phospholipase (3-position), mitochondrial membrane, EC 3.5.1.-
   H2O + cardiolipin (1-18:1, 2-16:1, 3-18:0, 4-16:1) => H+ + stearate + monolysocardiolipin (1-18:1, 2-16:1, 4-16:1)  (mitochondrial membrane)
   Genes: CLD1 [I2H681_TETBL]

396. MLCL (2-16:1, 3-18:0, 4-16:1):PC (1-16:0, 2-18:1) acyltransferase, mitochondrial membrane (reversible), EC 2.3.1.23
   cardiolipin (1-18:1, 2-16:1, 3-18:0, 4-16:1) + 1-acylglycerophosphocholine (16:0) => monolysocardiolipin (2-16:1, 3-18:0, 4-16:1) + phosphatidylcholine (1-16:0, 2-18:1)  (mitochondrial membrane)
   Genes: TAZ1 [I2H1E2_TETBL]

397. MLCL (2-16:1, 3-18:0, 4-16:1):PC (1-16:0, 2-16:1) acyltransferase, mitochondrial membrane, EC 2.3.1.23
   monolysocardiolipin (2-16:1, 3-18:0, 4-16:1) + phosphatidylcholine (1-16:0, 2-16:1) => cardiolipin (1-16:1, 2-16:1, 3-18:0, 4-16:1) + 1-acylglycerophosphocholine (16:0)  (mitochondrial membrane)
   Genes: TAZ1 [I2H1E2_TETBL]

398. CL (1-16:1, 2-16:1, 3-18:0, 4-16:1) phospholipase (3-position), mitochondrial membrane, EC 3.5.1.-
   H2O + cardiolipin (1-16:1, 2-16:1, 3-18:0, 4-16:1) => H+ + stearate + monolysocardiolipin (1-16:1, 2-16:1, 4-16:1)  (mitochondrial membrane)
   Genes: CLD1 [I2H681_TETBL]

399. MLCL (2-16:1, 3-18:0, 4-16:1):PC (1-16:0, 2-16:1) acyltransferase, mitochondrial membrane (reversible), EC 2.3.1.23
   cardiolipin (1-16:1, 2-16:1, 3-18:0, 4-16:1) + 1-acylglycerophosphocholine (16:0) => monolysocardiolipin (2-16:1, 3-18:0, 4-16:1) + phosphatidylcholine (1-16:0, 2-16:1)  (mitochondrial membrane)
   Genes: TAZ1 [I2H1E2_TETBL]

400. MLCL (2-16:1, 3-18:0, 4-16:1):PC (1-16:1, 2-16:1) acyltransferase, mitochondrial membrane, EC 2.3.1.23
   monolysocardiolipin (2-16:1, 3-18:0, 4-16:1) + phosphatidylcholine (1-16:1, 2-16:1) => cardiolipin (1-16:1, 2-16:1, 3-18:0, 4-16:1) + 1-acylglycerophosphocholine (16:1)  (mitochondrial membrane)
   Genes: TAZ1 [I2H1E2_TETBL]

401. MLCL (2-16:1, 3-18:0, 4-16:1):PC (1-16:1, 2-16:1) acyltransferase, mitochondrial membrane (reversible), EC 2.3.1.23
   cardiolipin (1-16:1, 2-16:1, 3-18:0, 4-16:1) + 1-acylglycerophosphocholine (16:1) => monolysocardiolipin (2-16:1, 3-18:0, 4-16:1) + phosphatidylcholine (1-16:1, 2-16:1)  (mitochondrial membrane)
   Genes: TAZ1 [I2H1E2_TETBL]

402. MLCL (2-16:1, 3-18:0, 4-16:1):PC (1-18:0, 2-16:1) acyltransferase, mitochondrial membrane, EC 2.3.1.23
   monolysocardiolipin (2-16:1, 3-18:0, 4-16:1) + phosphatidylcholine (1-18:0, 2-16:1) => cardiolipin (1-16:1, 2-16:1, 3-18:0, 4-16:1) + 1-acylglycerophosphocholine (18:0)  (mitochondrial membrane)
   Genes: TAZ1 [I2H1E2_TETBL]

403. MLCL (2-16:1, 3-18:0, 4-16:1):PC (1-18:0, 2-16:1) acyltransferase, mitochondrial membrane (reversible), EC 2.3.1.23
   cardiolipin (1-16:1, 2-16:1, 3-18:0, 4-16:1) + 1-acylglycerophosphocholine (18:0) => monolysocardiolipin (2-16:1, 3-18:0, 4-16:1) + phosphatidylcholine (1-18:0, 2-16:1)  (mitochondrial membrane)
   Genes: TAZ1 [I2H1E2_TETBL]

404. MLCL (2-16:1, 3-18:0, 4-16:1):PC (1-18:1, 2-16:1) acyltransferase, mitochondrial membrane, EC 2.3.1.23
   monolysocardiolipin (2-16:1, 3-18:0, 4-16:1) + phosphatidylcholine (1-18:1, 2-16:1) => cardiolipin (1-16:1, 2-16:1, 3-18:0, 4-16:1) + 1-acylglycerophosphocholine (18:1)  (mitochondrial membrane)
   Genes: TAZ1 [I2H1E2_TETBL]

405. MLCL (2-16:1, 3-18:0, 4-16:1):PC (1-18:1, 2-16:1) acyltransferase, mitochondrial membrane (reversible), EC 2.3.1.23
   cardiolipin (1-16:1, 2-16:1, 3-18:0, 4-16:1) + 1-acylglycerophosphocholine (18:1) => monolysocardiolipin (2-16:1, 3-18:0, 4-16:1) + phosphatidylcholine (1-18:1, 2-16:1)  (mitochondrial membrane)
   Genes: TAZ1 [I2H1E2_TETBL]

406. MLCL (2-16:1, 3-18:0, 4-16:1):PC (1-16:0, 2-18:1) acyltransferase, mitochondrial membrane, EC 2.3.1.23
   monolysocardiolipin (2-16:1, 3-18:0, 4-16:1) + phosphatidylcholine (1-16:0, 2-18:1) => cardiolipin (1-18:1, 2-16:1, 3-18:0, 4-16:1) + 1-acylglycerophosphocholine (16:0)  (mitochondrial membrane)
   Genes: TAZ1 [I2H1E2_TETBL]

407. MLCL (2-16:1, 3-18:0, 4-16:1):PC (1-16:1, 2-18:1) acyltransferase, mitochondrial membrane (reversible), EC 2.3.1.23
   cardiolipin (1-18:1, 2-16:1, 3-18:0, 4-16:1) + 1-acylglycerophosphocholine (16:1) => monolysocardiolipin (2-16:1, 3-18:0, 4-16:1) + phosphatidylcholine (1-16:1, 2-18:1)  (mitochondrial membrane)
   Genes: TAZ1 [I2H1E2_TETBL]

408. MLCL (2-16:1, 3-18:0, 4-16:1):PC (1-16:1, 2-18:1) acyltransferase, mitochondrial membrane, EC 2.3.1.23
   monolysocardiolipin (2-16:1, 3-18:0, 4-16:1) + phosphatidylcholine (1-16:1, 2-18:1) => cardiolipin (1-18:1, 2-16:1, 3-18:0, 4-16:1) + 1-acylglycerophosphocholine (16:1)  (mitochondrial membrane)
   Genes: TAZ1 [I2H1E2_TETBL]

409. MLCL (2-16:1, 3-18:0, 4-16:1):PC (1-18:0, 2-18:1) acyltransferase, mitochondrial membrane (reversible), EC 2.3.1.23
   cardiolipin (1-18:1, 2-16:1, 3-18:0, 4-16:1) + 1-acylglycerophosphocholine (18:0) => monolysocardiolipin (2-16:1, 3-18:0, 4-16:1) + phosphatidylcholine (1-18:0, 2-18:1)  (mitochondrial membrane)
   Genes: TAZ1 [I2H1E2_TETBL]

410. MLCL (2-16:1, 3-18:0, 4-16:1):PC (1-18:0, 2-18:1) acyltransferase, mitochondrial membrane, EC 2.3.1.23
   monolysocardiolipin (2-16:1, 3-18:0, 4-16:1) + phosphatidylcholine (1-18:0, 2-18:1) => cardiolipin (1-18:1, 2-16:1, 3-18:0, 4-16:1) + 1-acylglycerophosphocholine (18:0)  (mitochondrial membrane)
   Genes: TAZ1 [I2H1E2_TETBL]

411. MLCL (2-16:1, 3-18:0, 4-16:1):PC (1-18:1, 2-18:1) acyltransferase, mitochondrial membrane (reversible), EC 2.3.1.23
   cardiolipin (1-18:1, 2-16:1, 3-18:0, 4-16:1) + 1-acylglycerophosphocholine (18:1) => monolysocardiolipin (2-16:1, 3-18:0, 4-16:1) + phosphatidylcholine (1-18:1, 2-18:1)  (mitochondrial membrane)
   Genes: TAZ1 [I2H1E2_TETBL]

412. MLCL (2-16:1, 3-16:0, 4-18:1):PC (1-18:1, 2-18:1) acyltransferase, mitochondrial membrane, EC 2.3.1.23
   monolysocardiolipin (2-16:1, 3-16:0, 4-18:1) + phosphatidylcholine (1-18:1, 2-18:1) => cardiolipin (1-18:1, 2-16:1, 3-16:0, 4-18:1) + 1-acylglycerophosphocholine (18:1)  (mitochondrial membrane)
   Genes: TAZ1 [I2H1E2_TETBL]

413. CL (1-18:1, 2-16:1, 3-16:0, 4-18:1) phospholipase (3-position), mitochondrial membrane, EC 3.5.1.-
   H2O + cardiolipin (1-18:1, 2-16:1, 3-16:0, 4-18:1) => H+ + palmitate + monolysocardiolipin (1-18:1, 2-16:1, 4-18:1)  (mitochondrial membrane)
   Genes: CLD1 [I2H681_TETBL]

414. MLCL (1-18:1, 2-16:1, 4-18:1):PC (1-16:0, 2-16:1) acyltransferase, mitochondrial membrane, EC 2.3.1.23
   monolysocardiolipin (1-18:1, 2-16:1, 4-18:1) + phosphatidylcholine (1-16:0, 2-16:1) => cardiolipin (1-18:1, 2-16:1, 3-16:1, 4-18:1) + 1-acylglycerophosphocholine (16:0)  (mitochondrial membrane)
   Genes: TAZ1 [I2H1E2_TETBL]

415. MLCL (2-16:1, 3-16:1, 4-18:1):PC (1-16:0, 2-18:1) acyltransferase, mitochondrial membrane (reversible), EC 2.3.1.23
   cardiolipin (1-18:1, 2-16:1, 3-16:1, 4-18:1) + 1-acylglycerophosphocholine (16:0) => monolysocardiolipin (2-16:1, 3-16:1, 4-18:1) + phosphatidylcholine (1-16:0, 2-18:1)  (mitochondrial membrane)
   Genes: TAZ1 [I2H1E2_TETBL]

416. MLCL (2-16:1, 3-16:1, 4-18:1):PC (1-16:0, 2-16:1) acyltransferase, mitochondrial membrane, EC 2.3.1.23
   monolysocardiolipin (2-16:1, 3-16:1, 4-18:1) + phosphatidylcholine (1-16:0, 2-16:1) => cardiolipin (1-16:1, 2-16:1, 3-16:1, 4-18:1) + 1-acylglycerophosphocholine (16:0)  (mitochondrial membrane)
   Genes: TAZ1 [I2H1E2_TETBL]

417. MLCL (2-16:1, 3-16:1, 4-18:1):PC (1-16:0, 2-16:1) acyltransferase, mitochondrial membrane (reversible), EC 2.3.1.23
   cardiolipin (1-16:1, 2-16:1, 3-16:1, 4-18:1) + 1-acylglycerophosphocholine (16:0) => monolysocardiolipin (2-16:1, 3-16:1, 4-18:1) + phosphatidylcholine (1-16:0, 2-16:1)  (mitochondrial membrane)
   Genes: TAZ1 [I2H1E2_TETBL]

418. MLCL (2-16:1, 3-16:1, 4-18:1):PC (1-16:1, 2-16:1) acyltransferase, mitochondrial membrane, EC 2.3.1.23
   monolysocardiolipin (2-16:1, 3-16:1, 4-18:1) + phosphatidylcholine (1-16:1, 2-16:1) => cardiolipin (1-16:1, 2-16:1, 3-16:1, 4-18:1) + 1-acylglycerophosphocholine (16:1)  (mitochondrial membrane)
   Genes: TAZ1 [I2H1E2_TETBL]

419. MLCL (2-16:1, 3-16:1, 4-18:1):PC (1-16:1, 2-16:1) acyltransferase, mitochondrial membrane (reversible), EC 2.3.1.23
   cardiolipin (1-16:1, 2-16:1, 3-16:1, 4-18:1) + 1-acylglycerophosphocholine (16:1) => monolysocardiolipin (2-16:1, 3-16:1, 4-18:1) + phosphatidylcholine (1-16:1, 2-16:1)  (mitochondrial membrane)
   Genes: TAZ1 [I2H1E2_TETBL]

420. MLCL (2-16:1, 3-16:1, 4-18:1):PC (1-18:0, 2-16:1) acyltransferase, mitochondrial membrane, EC 2.3.1.23
   monolysocardiolipin (2-16:1, 3-16:1, 4-18:1) + phosphatidylcholine (1-18:0, 2-16:1) => cardiolipin (1-16:1, 2-16:1, 3-16:1, 4-18:1) + 1-acylglycerophosphocholine (18:0)  (mitochondrial membrane)
   Genes: TAZ1 [I2H1E2_TETBL]

421. MLCL (2-16:1, 3-16:1, 4-18:1):PC (1-18:0, 2-16:1) acyltransferase, mitochondrial membrane (reversible), EC 2.3.1.23
   cardiolipin (1-16:1, 2-16:1, 3-16:1, 4-18:1) + 1-acylglycerophosphocholine (18:0) => monolysocardiolipin (2-16:1, 3-16:1, 4-18:1) + phosphatidylcholine (1-18:0, 2-16:1)  (mitochondrial membrane)
   Genes: TAZ1 [I2H1E2_TETBL]

422. MLCL (2-16:1, 3-16:1, 4-18:1):PC (1-18:1, 2-16:1) acyltransferase, mitochondrial membrane, EC 2.3.1.23
   monolysocardiolipin (2-16:1, 3-16:1, 4-18:1) + phosphatidylcholine (1-18:1, 2-16:1) => cardiolipin (1-16:1, 2-16:1, 3-16:1, 4-18:1) + 1-acylglycerophosphocholine (18:1)  (mitochondrial membrane)
   Genes: TAZ1 [I2H1E2_TETBL]

423. MLCL (2-16:1, 3-16:1, 4-18:1):PC (1-18:1, 2-16:1) acyltransferase, mitochondrial membrane (reversible), EC 2.3.1.23
   cardiolipin (1-16:1, 2-16:1, 3-16:1, 4-18:1) + 1-acylglycerophosphocholine (18:1) => monolysocardiolipin (2-16:1, 3-16:1, 4-18:1) + phosphatidylcholine (1-18:1, 2-16:1)  (mitochondrial membrane)
   Genes: TAZ1 [I2H1E2_TETBL]

424. MLCL (2-16:1, 3-16:1, 4-18:1):PC (1-16:0, 2-18:1) acyltransferase, mitochondrial membrane, EC 2.3.1.23
   monolysocardiolipin (2-16:1, 3-16:1, 4-18:1) + phosphatidylcholine (1-16:0, 2-18:1) => cardiolipin (1-18:1, 2-16:1, 3-16:1, 4-18:1) + 1-acylglycerophosphocholine (16:0)  (mitochondrial membrane)
   Genes: TAZ1 [I2H1E2_TETBL]

425. MLCL (2-16:1, 3-16:1, 4-18:1):PC (1-16:1, 2-18:1) acyltransferase, mitochondrial membrane (reversible), EC 2.3.1.23
   cardiolipin (1-18:1, 2-16:1, 3-16:1, 4-18:1) + 1-acylglycerophosphocholine (16:1) => monolysocardiolipin (2-16:1, 3-16:1, 4-18:1) + phosphatidylcholine (1-16:1, 2-18:1)  (mitochondrial membrane)
   Genes: TAZ1 [I2H1E2_TETBL]

426. MLCL (2-16:1, 3-16:1, 4-18:1):PC (1-16:1, 2-18:1) acyltransferase, mitochondrial membrane, EC 2.3.1.23
   monolysocardiolipin (2-16:1, 3-16:1, 4-18:1) + phosphatidylcholine (1-16:1, 2-18:1) => cardiolipin (1-18:1, 2-16:1, 3-16:1, 4-18:1) + 1-acylglycerophosphocholine (16:1)  (mitochondrial membrane)
   Genes: TAZ1 [I2H1E2_TETBL]

427. MLCL (2-16:1, 3-16:1, 4-18:1):PC (1-18:0, 2-18:1) acyltransferase, mitochondrial membrane (reversible), EC 2.3.1.23
   cardiolipin (1-18:1, 2-16:1, 3-16:1, 4-18:1) + 1-acylglycerophosphocholine (18:0) => monolysocardiolipin (2-16:1, 3-16:1, 4-18:1) + phosphatidylcholine (1-18:0, 2-18:1)  (mitochondrial membrane)
   Genes: TAZ1 [I2H1E2_TETBL]

428. MLCL (2-16:1, 3-16:1, 4-18:1):PC (1-18:0, 2-18:1) acyltransferase, mitochondrial membrane, EC 2.3.1.23
   monolysocardiolipin (2-16:1, 3-16:1, 4-18:1) + phosphatidylcholine (1-18:0, 2-18:1) => cardiolipin (1-18:1, 2-16:1, 3-16:1, 4-18:1) + 1-acylglycerophosphocholine (18:0)  (mitochondrial membrane)
   Genes: TAZ1 [I2H1E2_TETBL]

429. MLCL (2-16:1, 3-16:1, 4-18:1):PC (1-18:1, 2-18:1) acyltransferase, mitochondrial membrane (reversible), EC 2.3.1.23
   cardiolipin (1-18:1, 2-16:1, 3-16:1, 4-18:1) + 1-acylglycerophosphocholine (18:1) => monolysocardiolipin (2-16:1, 3-16:1, 4-18:1) + phosphatidylcholine (1-18:1, 2-18:1)  (mitochondrial membrane)
   Genes: TAZ1 [I2H1E2_TETBL]

430. MLCL (2-16:1, 3-16:1, 4-18:1):PC (1-18:1, 2-18:1) acyltransferase, mitochondrial membrane, EC 2.3.1.23
   monolysocardiolipin (2-16:1, 3-16:1, 4-18:1) + phosphatidylcholine (1-18:1, 2-18:1) => cardiolipin (1-18:1, 2-16:1, 3-16:1, 4-18:1) + 1-acylglycerophosphocholine (18:1)  (mitochondrial membrane)
   Genes: TAZ1 [I2H1E2_TETBL]

431. MLCL (1-18:1, 2-16:1, 4-18:1):PC (1-16:0, 2-16:1) acyltransferase, mitochondrial membrane (reversible), EC 2.3.1.23
   cardiolipin (1-18:1, 2-16:1, 3-16:1, 4-18:1) + 1-acylglycerophosphocholine (16:0) => monolysocardiolipin (1-18:1, 2-16:1, 4-18:1) + phosphatidylcholine (1-16:0, 2-16:1)  (mitochondrial membrane)
   Genes: TAZ1 [I2H1E2_TETBL]

432. MLCL (1-18:1, 2-16:1, 4-18:1):PC (1-16:1, 2-16:1) acyltransferase, mitochondrial membrane, EC 2.3.1.23
   monolysocardiolipin (1-18:1, 2-16:1, 4-18:1) + phosphatidylcholine (1-16:1, 2-16:1) => cardiolipin (1-18:1, 2-16:1, 3-16:1, 4-18:1) + 1-acylglycerophosphocholine (16:1)  (mitochondrial membrane)
   Genes: TAZ1 [I2H1E2_TETBL]

433. MLCL (1-18:1, 2-16:1, 4-18:1):PC (1-16:1, 2-16:1) acyltransferase, mitochondrial membrane (reversible), EC 2.3.1.23
   cardiolipin (1-18:1, 2-16:1, 3-16:1, 4-18:1) + 1-acylglycerophosphocholine (16:1) => monolysocardiolipin (1-18:1, 2-16:1, 4-18:1) + phosphatidylcholine (1-16:1, 2-16:1)  (mitochondrial membrane)
   Genes: TAZ1 [I2H1E2_TETBL]

434. MLCL (1-18:1, 2-16:1, 4-18:1):PC (1-18:0, 2-16:1) acyltransferase, mitochondrial membrane, EC 2.3.1.23
   monolysocardiolipin (1-18:1, 2-16:1, 4-18:1) + phosphatidylcholine (1-18:0, 2-16:1) => cardiolipin (1-18:1, 2-16:1, 3-16:1, 4-18:1) + 1-acylglycerophosphocholine (18:0)  (mitochondrial membrane)
   Genes: TAZ1 [I2H1E2_TETBL]

435. MLCL (1-18:1, 2-16:1, 4-18:1):PC (1-18:0, 2-16:1) acyltransferase, mitochondrial membrane (reversible), EC 2.3.1.23
   cardiolipin (1-18:1, 2-16:1, 3-16:1, 4-18:1) + 1-acylglycerophosphocholine (18:0) => monolysocardiolipin (1-18:1, 2-16:1, 4-18:1) + phosphatidylcholine (1-18:0, 2-16:1)  (mitochondrial membrane)
   Genes: TAZ1 [I2H1E2_TETBL]

436. MLCL (1-18:1, 2-16:1, 4-18:1):PC (1-18:1, 2-16:1) acyltransferase, mitochondrial membrane, EC 2.3.1.23
   monolysocardiolipin (1-18:1, 2-16:1, 4-18:1) + phosphatidylcholine (1-18:1, 2-16:1) => cardiolipin (1-18:1, 2-16:1, 3-16:1, 4-18:1) + 1-acylglycerophosphocholine (18:1)  (mitochondrial membrane)
   Genes: TAZ1 [I2H1E2_TETBL]

437. MLCL (1-18:1, 2-16:1, 4-18:1):PC (1-18:1, 2-16:1) acyltransferase, mitochondrial membrane (reversible), EC 2.3.1.23
   cardiolipin (1-18:1, 2-16:1, 3-16:1, 4-18:1) + 1-acylglycerophosphocholine (18:1) => monolysocardiolipin (1-18:1, 2-16:1, 4-18:1) + phosphatidylcholine (1-18:1, 2-16:1)  (mitochondrial membrane)
   Genes: TAZ1 [I2H1E2_TETBL]

438. MLCL (1-18:1, 2-16:1, 4-18:1):PC (1-16:0, 2-18:1) acyltransferase, mitochondrial membrane, EC 2.3.1.23
   monolysocardiolipin (1-18:1, 2-16:1, 4-18:1) + phosphatidylcholine (1-16:0, 2-18:1) => 1-acylglycerophosphocholine (16:0) + cardiolipin (1-18:1, 2-16:1, 3-18:1, 4-18:1)  (mitochondrial membrane)
   Genes: TAZ1 [I2H1E2_TETBL]

439. MLCL (2-16:1, 3-16:0, 4-16:1):PC (1-16:0, 2-16:1) acyltransferase, mitochondrial membrane (reversible), EC 2.3.1.23
   cardiolipin (1-16:1, 2-16:1, 3-16:0, 4-16:1) + 1-acylglycerophosphocholine (16:0) => monolysocardiolipin (2-16:1, 3-16:0, 4-16:1) + phosphatidylcholine (1-16:0, 2-16:1)  (mitochondrial membrane)
   Genes: TAZ1 [I2H1E2_TETBL]

440. MLCL (2-16:1, 3-16:0, 4-16:1):PC (1-16:1, 2-16:1) acyltransferase, mitochondrial membrane, EC 2.3.1.23
   monolysocardiolipin (2-16:1, 3-16:0, 4-16:1) + phosphatidylcholine (1-16:1, 2-16:1) => cardiolipin (1-16:1, 2-16:1, 3-16:0, 4-16:1) + 1-acylglycerophosphocholine (16:1)  (mitochondrial membrane)
   Genes: TAZ1 [I2H1E2_TETBL]

441. MLCL (2-16:1, 3-16:0, 4-16:1):PC (1-16:1, 2-16:1) acyltransferase, mitochondrial membrane (reversible), EC 2.3.1.23
   cardiolipin (1-16:1, 2-16:1, 3-16:0, 4-16:1) + 1-acylglycerophosphocholine (16:1) => monolysocardiolipin (2-16:1, 3-16:0, 4-16:1) + phosphatidylcholine (1-16:1, 2-16:1)  (mitochondrial membrane)
   Genes: TAZ1 [I2H1E2_TETBL]

442. MLCL (2-16:1, 3-16:0, 4-16:1):PC (1-18:0, 2-16:1) acyltransferase, mitochondrial membrane, EC 2.3.1.23
   monolysocardiolipin (2-16:1, 3-16:0, 4-16:1) + phosphatidylcholine (1-18:0, 2-16:1) => cardiolipin (1-16:1, 2-16:1, 3-16:0, 4-16:1) + 1-acylglycerophosphocholine (18:0)  (mitochondrial membrane)
   Genes: TAZ1 [I2H1E2_TETBL]

443. MLCL (2-16:1, 3-16:0, 4-16:1):PC (1-18:0, 2-16:1) acyltransferase, mitochondrial membrane (reversible), EC 2.3.1.23
   cardiolipin (1-16:1, 2-16:1, 3-16:0, 4-16:1) + 1-acylglycerophosphocholine (18:0) => monolysocardiolipin (2-16:1, 3-16:0, 4-16:1) + phosphatidylcholine (1-18:0, 2-16:1)  (mitochondrial membrane)
   Genes: TAZ1 [I2H1E2_TETBL]

444. MLCL (2-16:1, 3-16:0, 4-16:1):PC (1-18:1, 2-16:1) acyltransferase, mitochondrial membrane, EC 2.3.1.23
   monolysocardiolipin (2-16:1, 3-16:0, 4-16:1) + phosphatidylcholine (1-18:1, 2-16:1) => cardiolipin (1-16:1, 2-16:1, 3-16:0, 4-16:1) + 1-acylglycerophosphocholine (18:1)  (mitochondrial membrane)
   Genes: TAZ1 [I2H1E2_TETBL]

445. MLCL (2-16:1, 3-16:0, 4-16:1):PC (1-18:1, 2-16:1) acyltransferase, mitochondrial membrane (reversible), EC 2.3.1.23
   cardiolipin (1-16:1, 2-16:1, 3-16:0, 4-16:1) + 1-acylglycerophosphocholine (18:1) => monolysocardiolipin (2-16:1, 3-16:0, 4-16:1) + phosphatidylcholine (1-18:1, 2-16:1)  (mitochondrial membrane)
   Genes: TAZ1 [I2H1E2_TETBL]

446. MLCL (2-16:1, 3-16:0, 4-16:1):PC (1-16:0, 2-18:1) acyltransferase, mitochondrial membrane, EC 2.3.1.23
   monolysocardiolipin (2-16:1, 3-16:0, 4-16:1) + phosphatidylcholine (1-16:0, 2-18:1) => cardiolipin (1-18:1, 2-16:1, 3-16:0, 4-16:1) + 1-acylglycerophosphocholine (16:0)  (mitochondrial membrane)
   Genes: TAZ1 [I2H1E2_TETBL]

447. MLCL (2-16:1, 3-16:0, 4-16:1):PC (1-16:0, 2-18:1) acyltransferase, mitochondrial membrane (reversible), EC 2.3.1.23
   cardiolipin (1-18:1, 2-16:1, 3-16:0, 4-16:1) + 1-acylglycerophosphocholine (16:0) => monolysocardiolipin (2-16:1, 3-16:0, 4-16:1) + phosphatidylcholine (1-16:0, 2-18:1)  (mitochondrial membrane)
   Genes: TAZ1 [I2H1E2_TETBL]

448. MLCL (2-16:1, 3-16:0, 4-16:1):PC (1-16:1, 2-18:1) acyltransferase, mitochondrial membrane, EC 2.3.1.23
   monolysocardiolipin (2-16:1, 3-16:0, 4-16:1) + phosphatidylcholine (1-16:1, 2-18:1) => cardiolipin (1-18:1, 2-16:1, 3-16:0, 4-16:1) + 1-acylglycerophosphocholine (16:1)  (mitochondrial membrane)
   Genes: TAZ1 [I2H1E2_TETBL]

449. MLCL (2-16:1, 3-16:0, 4-16:1):PC (1-16:1, 2-18:1) acyltransferase, mitochondrial membrane (reversible), EC 2.3.1.23
   cardiolipin (1-18:1, 2-16:1, 3-16:0, 4-16:1) + 1-acylglycerophosphocholine (16:1) => monolysocardiolipin (2-16:1, 3-16:0, 4-16:1) + phosphatidylcholine (1-16:1, 2-18:1)  (mitochondrial membrane)
   Genes: TAZ1 [I2H1E2_TETBL]

450. MLCL (2-16:1, 3-16:0, 4-16:1):PC (1-18:0, 2-18:1) acyltransferase, mitochondrial membrane, EC 2.3.1.23
   monolysocardiolipin (2-16:1, 3-16:0, 4-16:1) + phosphatidylcholine (1-18:0, 2-18:1) => cardiolipin (1-18:1, 2-16:1, 3-16:0, 4-16:1) + 1-acylglycerophosphocholine (18:0)  (mitochondrial membrane)
   Genes: TAZ1 [I2H1E2_TETBL]

451. MLCL (2-16:1, 3-16:0, 4-16:1):PC (1-18:0, 2-18:1) acyltransferase, mitochondrial membrane (reversible), EC 2.3.1.23
   cardiolipin (1-18:1, 2-16:1, 3-16:0, 4-16:1) + 1-acylglycerophosphocholine (18:0) => monolysocardiolipin (2-16:1, 3-16:0, 4-16:1) + phosphatidylcholine (1-18:0, 2-18:1)  (mitochondrial membrane)
   Genes: TAZ1 [I2H1E2_TETBL]

452. MLCL (2-16:1, 3-16:0, 4-18:1):PC (1-18:0, 2-18:1) acyltransferase, mitochondrial membrane, EC 2.3.1.23
   monolysocardiolipin (2-16:1, 3-16:0, 4-18:1) + phosphatidylcholine (1-18:0, 2-18:1) => cardiolipin (1-18:1, 2-16:1, 3-16:0, 4-18:1) + 1-acylglycerophosphocholine (18:0)  (mitochondrial membrane)
   Genes: TAZ1 [I2H1E2_TETBL]

453. MLCL (2-16:1, 3-16:0, 4-18:1):PC (1-16:0, 2-18:1) acyltransferase, mitochondrial membrane (reversible), EC 2.3.1.23
   cardiolipin (1-18:1, 2-16:1, 3-16:0, 4-18:1) + 1-acylglycerophosphocholine (16:0) => monolysocardiolipin (2-16:1, 3-16:0, 4-18:1) + phosphatidylcholine (1-16:0, 2-18:1)  (mitochondrial membrane)
   Genes: TAZ1 [I2H1E2_TETBL]

454. MLCL (2-16:1, 3-16:0, 4-18:1):PC (1-16:0, 2-16:1) acyltransferase, mitochondrial membrane, EC 2.3.1.23
   monolysocardiolipin (2-16:1, 3-16:0, 4-18:1) + phosphatidylcholine (1-16:0, 2-16:1) => cardiolipin (1-16:1, 2-16:1, 3-16:0, 4-18:1) + 1-acylglycerophosphocholine (16:0)  (mitochondrial membrane)
   Genes: TAZ1 [I2H1E2_TETBL]

455. CL (1-16:1, 2-16:1, 3-16:0, 4-18:1) phospholipase (3-position), mitochondrial membrane, EC 3.5.1.-
   H2O + cardiolipin (1-16:1, 2-16:1, 3-16:0, 4-18:1) => H+ + palmitate + monolysocardiolipin (1-16:1, 2-16:1, 4-18:1)  (mitochondrial membrane)
   Genes: CLD1 [I2H681_TETBL]

456. MLCL (1-16:1, 2-16:1, 4-18:1):PC (1-16:0, 2-16:1) acyltransferase, mitochondrial membrane, EC 2.3.1.23
   monolysocardiolipin (1-16:1, 2-16:1, 4-18:1) + phosphatidylcholine (1-16:0, 2-16:1) => cardiolipin (1-16:1, 2-16:1, 3-16:1, 4-18:1) + 1-acylglycerophosphocholine (16:0)  (mitochondrial membrane)
   Genes: TAZ1 [I2H1E2_TETBL]

457. MLCL (1-16:1, 2-16:1, 4-18:1):PC (1-16:0, 2-16:1) acyltransferase, mitochondrial membrane (reversible), EC 2.3.1.23
   cardiolipin (1-16:1, 2-16:1, 3-16:1, 4-18:1) + 1-acylglycerophosphocholine (16:0) => monolysocardiolipin (1-16:1, 2-16:1, 4-18:1) + phosphatidylcholine (1-16:0, 2-16:1)  (mitochondrial membrane)
   Genes: TAZ1 [I2H1E2_TETBL]

458. MLCL (1-16:1, 2-16:1, 4-18:1):PC (1-16:1, 2-16:1) acyltransferase, mitochondrial membrane, EC 2.3.1.23
   monolysocardiolipin (1-16:1, 2-16:1, 4-18:1) + phosphatidylcholine (1-16:1, 2-16:1) => cardiolipin (1-16:1, 2-16:1, 3-16:1, 4-18:1) + 1-acylglycerophosphocholine (16:1)  (mitochondrial membrane)
   Genes: TAZ1 [I2H1E2_TETBL]

459. MLCL (1-16:1, 2-16:1, 4-18:1):PC (1-16:1, 2-16:1) acyltransferase, mitochondrial membrane (reversible), EC 2.3.1.23
   cardiolipin (1-16:1, 2-16:1, 3-16:1, 4-18:1) + 1-acylglycerophosphocholine (16:1) => monolysocardiolipin (1-16:1, 2-16:1, 4-18:1) + phosphatidylcholine (1-16:1, 2-16:1)  (mitochondrial membrane)
   Genes: TAZ1 [I2H1E2_TETBL]

460. MLCL (1-16:1, 2-16:1, 4-18:1):PC (1-18:0, 2-16:1) acyltransferase, mitochondrial membrane, EC 2.3.1.23
   monolysocardiolipin (1-16:1, 2-16:1, 4-18:1) + phosphatidylcholine (1-18:0, 2-16:1) => cardiolipin (1-16:1, 2-16:1, 3-16:1, 4-18:1) + 1-acylglycerophosphocholine (18:0)  (mitochondrial membrane)
   Genes: TAZ1 [I2H1E2_TETBL]

461. MLCL (1-16:1, 2-16:1, 4-18:1):PC (1-18:0, 2-16:1) acyltransferase, mitochondrial membrane (reversible), EC 2.3.1.23
   cardiolipin (1-16:1, 2-16:1, 3-16:1, 4-18:1) + 1-acylglycerophosphocholine (18:0) => monolysocardiolipin (1-16:1, 2-16:1, 4-18:1) + phosphatidylcholine (1-18:0, 2-16:1)  (mitochondrial membrane)
   Genes: TAZ1 [I2H1E2_TETBL]

462. MLCL (1-16:1, 2-16:1, 4-18:1):PC (1-18:1, 2-16:1) acyltransferase, mitochondrial membrane, EC 2.3.1.23
   monolysocardiolipin (1-16:1, 2-16:1, 4-18:1) + phosphatidylcholine (1-18:1, 2-16:1) => cardiolipin (1-16:1, 2-16:1, 3-16:1, 4-18:1) + 1-acylglycerophosphocholine (18:1)  (mitochondrial membrane)
   Genes: TAZ1 [I2H1E2_TETBL]

463. MLCL (1-16:1, 2-16:1, 4-18:1):PC (1-18:1, 2-16:1) acyltransferase, mitochondrial membrane (reversible), EC 2.3.1.23
   cardiolipin (1-16:1, 2-16:1, 3-16:1, 4-18:1) + 1-acylglycerophosphocholine (18:1) => monolysocardiolipin (1-16:1, 2-16:1, 4-18:1) + phosphatidylcholine (1-18:1, 2-16:1)  (mitochondrial membrane)
   Genes: TAZ1 [I2H1E2_TETBL]

464. MLCL (1-16:1, 2-16:1, 4-18:1):PC (1-16:0, 2-18:1) acyltransferase, mitochondrial membrane, EC 2.3.1.23
   monolysocardiolipin (1-16:1, 2-16:1, 4-18:1) + phosphatidylcholine (1-16:0, 2-18:1) => 1-acylglycerophosphocholine (16:0) + cardiolipin (1-16:1, 2-16:1, 3-18:1, 4-18:1)  (mitochondrial membrane)
   Genes: TAZ1 [I2H1E2_TETBL]

465. MLCL (2-16:1, 3-16:0, 4-18:1):PC (1-16:0, 2-16:1) acyltransferase, mitochondrial membrane (reversible), EC 2.3.1.23
   cardiolipin (1-16:1, 2-16:1, 3-16:0, 4-18:1) + 1-acylglycerophosphocholine (16:0) => monolysocardiolipin (2-16:1, 3-16:0, 4-18:1) + phosphatidylcholine (1-16:0, 2-16:1)  (mitochondrial membrane)
   Genes: TAZ1 [I2H1E2_TETBL]

466. MLCL (2-16:1, 3-16:0, 4-18:1):PC (1-16:1, 2-16:1) acyltransferase, mitochondrial membrane, EC 2.3.1.23
   monolysocardiolipin (2-16:1, 3-16:0, 4-18:1) + phosphatidylcholine (1-16:1, 2-16:1) => cardiolipin (1-16:1, 2-16:1, 3-16:0, 4-18:1) + 1-acylglycerophosphocholine (16:1)  (mitochondrial membrane)
   Genes: TAZ1 [I2H1E2_TETBL]

467. MLCL (2-16:1, 3-16:0, 4-18:1):PC (1-16:1, 2-16:1) acyltransferase, mitochondrial membrane (reversible), EC 2.3.1.23
   cardiolipin (1-16:1, 2-16:1, 3-16:0, 4-18:1) + 1-acylglycerophosphocholine (16:1) => monolysocardiolipin (2-16:1, 3-16:0, 4-18:1) + phosphatidylcholine (1-16:1, 2-16:1)  (mitochondrial membrane)
   Genes: TAZ1 [I2H1E2_TETBL]

468. MLCL (2-16:1, 3-16:0, 4-18:1):PC (1-18:0, 2-16:1) acyltransferase, mitochondrial membrane, EC 2.3.1.23
   monolysocardiolipin (2-16:1, 3-16:0, 4-18:1) + phosphatidylcholine (1-18:0, 2-16:1) => cardiolipin (1-16:1, 2-16:1, 3-16:0, 4-18:1) + 1-acylglycerophosphocholine (18:0)  (mitochondrial membrane)
   Genes: TAZ1 [I2H1E2_TETBL]

469. MLCL (2-16:1, 3-16:0, 4-18:1):PC (1-18:0, 2-16:1) acyltransferase, mitochondrial membrane (reversible), EC 2.3.1.23
   cardiolipin (1-16:1, 2-16:1, 3-16:0, 4-18:1) + 1-acylglycerophosphocholine (18:0) => monolysocardiolipin (2-16:1, 3-16:0, 4-18:1) + phosphatidylcholine (1-18:0, 2-16:1)  (mitochondrial membrane)
   Genes: TAZ1 [I2H1E2_TETBL]

470. MLCL (2-16:1, 3-16:0, 4-18:1):PC (1-18:1, 2-16:1) acyltransferase, mitochondrial membrane, EC 2.3.1.23
   monolysocardiolipin (2-16:1, 3-16:0, 4-18:1) + phosphatidylcholine (1-18:1, 2-16:1) => cardiolipin (1-16:1, 2-16:1, 3-16:0, 4-18:1) + 1-acylglycerophosphocholine (18:1)  (mitochondrial membrane)
   Genes: TAZ1 [I2H1E2_TETBL]

471. MLCL (2-16:1, 3-16:0, 4-18:1):PC (1-18:1, 2-16:1) acyltransferase, mitochondrial membrane (reversible), EC 2.3.1.23
   cardiolipin (1-16:1, 2-16:1, 3-16:0, 4-18:1) + 1-acylglycerophosphocholine (18:1) => monolysocardiolipin (2-16:1, 3-16:0, 4-18:1) + phosphatidylcholine (1-18:1, 2-16:1)  (mitochondrial membrane)
   Genes: TAZ1 [I2H1E2_TETBL]

472. MLCL (2-16:1, 3-16:0, 4-18:1):PC (1-16:0, 2-18:1) acyltransferase, mitochondrial membrane, EC 2.3.1.23
   monolysocardiolipin (2-16:1, 3-16:0, 4-18:1) + phosphatidylcholine (1-16:0, 2-18:1) => cardiolipin (1-18:1, 2-16:1, 3-16:0, 4-18:1) + 1-acylglycerophosphocholine (16:0)  (mitochondrial membrane)
   Genes: TAZ1 [I2H1E2_TETBL]

473. MLCL (2-16:1, 3-16:0, 4-18:1):PC (1-16:1, 2-18:1) acyltransferase, mitochondrial membrane (reversible), EC 2.3.1.23
   cardiolipin (1-18:1, 2-16:1, 3-16:0, 4-18:1) + 1-acylglycerophosphocholine (16:1) => monolysocardiolipin (2-16:1, 3-16:0, 4-18:1) + phosphatidylcholine (1-16:1, 2-18:1)  (mitochondrial membrane)
   Genes: TAZ1 [I2H1E2_TETBL]

474. MLCL (2-16:1, 3-16:0, 4-18:1):PC (1-16:1, 2-18:1) acyltransferase, mitochondrial membrane, EC 2.3.1.23
   monolysocardiolipin (2-16:1, 3-16:0, 4-18:1) + phosphatidylcholine (1-16:1, 2-18:1) => cardiolipin (1-18:1, 2-16:1, 3-16:0, 4-18:1) + 1-acylglycerophosphocholine (16:1)  (mitochondrial membrane)
   Genes: TAZ1 [I2H1E2_TETBL]

475. MLCL (2-16:1, 3-16:0, 4-18:1):PC (1-18:0, 2-18:1) acyltransferase, mitochondrial membrane (reversible), EC 2.3.1.23
   cardiolipin (1-18:1, 2-16:1, 3-16:0, 4-18:1) + 1-acylglycerophosphocholine (18:0) => monolysocardiolipin (2-16:1, 3-16:0, 4-18:1) + phosphatidylcholine (1-18:0, 2-18:1)  (mitochondrial membrane)
   Genes: TAZ1 [I2H1E2_TETBL]

476. MLCL (2-18:1, 3-16:0, 4-16:1):PC (1-18:0, 2-18:1) acyltransferase, mitochondrial membrane, EC 2.3.1.23
   monolysocardiolipin (2-18:1, 3-16:0, 4-16:1) + phosphatidylcholine (1-18:0, 2-18:1) => 1-acylglycerophosphocholine (18:0) + cardiolipin (1-18:1, 2-18:1, 3-16:0, 4-16:1)  (mitochondrial membrane)
   Genes: TAZ1 [I2H1E2_TETBL]

477. MLCL (2-18:1, 3-16:0, 4-16:1):PC (1-18:0, 2-16:1) acyltransferase, mitochondrial membrane (reversible), EC 2.3.1.23
   cardiolipin (1-16:1, 2-18:1, 3-16:0, 4-16:1) + 1-acylglycerophosphocholine (18:0) => monolysocardiolipin (2-18:1, 3-16:0, 4-16:1) + phosphatidylcholine (1-18:0, 2-16:1)  (mitochondrial membrane)
   Genes: TAZ1 [I2H1E2_TETBL]

478. MLCL (2-18:1, 3-16:0, 4-16:1):PC (1-16:0, 2-16:1) acyltransferase, mitochondrial membrane, EC 2.3.1.23
   monolysocardiolipin (2-18:1, 3-16:0, 4-16:1) + phosphatidylcholine (1-16:0, 2-16:1) => cardiolipin (1-16:1, 2-18:1, 3-16:0, 4-16:1) + 1-acylglycerophosphocholine (16:0)  (mitochondrial membrane)
   Genes: TAZ1 [I2H1E2_TETBL]

479. CL (1-16:1, 2-18:1, 3-16:0, 4-16:1) phospholipase (3-position), mitochondrial membrane, EC 3.5.1.-
   H2O + cardiolipin (1-16:1, 2-18:1, 3-16:0, 4-16:1) => H+ + palmitate + monolysocardiolipin (1-16:1, 2-18:1, 4-16:1)  (mitochondrial membrane)
   Genes: CLD1 [I2H681_TETBL]

Subsystem: Glycerophospholipid metabolism